Organism: Neisseria arctica. Proteins placed by automatic annotation (unreviewed entries).

Sub-pathway: UMP from uracil
Step 1 of 1: uracil phosphoribosyltransferase (EC 2.4.2.9). Genes: upp (PL75_07435, A0A0J0YQX1)
  UMP + diphosphate = 5-phospho-alpha-D-ribose 1-diphosphate + uracil [RHEA:13017]

Sub-pathway: UMP from uridine
Step 1 of 1: uridine/cytidine kinase (EC 2.7.1.48). Genes: udk (PL75_05090, A0A0J0YSG7)
  uridine + ATP = UMP + ADP + H(+) [RHEA:16825]
  cytidine + ATP = CMP + ADP + H(+) [RHEA:24674]

Pathway: UMP biosynthesis via salvage pathway (pyrimidine metabolism) in Neisseria arctica.
